Tetrahydrofolate interconversion in Borrelia crocidurae DOU

Class: One-carbon metabolism. Proteins placed by automatic annotation (unreviewed entries).

Member: glycine hydroxymethyltransferase (EC 2.1.2.1). Genes: glyA (BCD_0599, W5SIC6)
  (6R)-5,10-methylene-5,6,7,8-tetrahydrofolate + glycine + H2O = (6S)-5,6,7,8-tetrahydrofolate + L-serine [RHEA:15481]
Member: methylenetetrahydrofolate dehydrogenase (NADP(+)) (EC 1.5.1.5); methenyltetrahydrofolate cyclohydrolase (EC 3.5.4.9). Genes: folD (BCD_0028, W5SG57)
  (6R)-5,10-methylene-5,6,7,8-tetrahydrofolate + NADP(+) = (6R)-5,10-methenyltetrahydrofolate + NADPH [RHEA:22812]
  (6R)-5,10-methenyltetrahydrofolate + H2O = (6R)-10-formyltetrahydrofolate + H(+) [RHEA:23700]
